A KEGG organism pathway
Organism: Dendroctonus ponderosae (mountain pine beetle) (Eukaryotes > Animals > Insects > Coleoptera)
Projected from a reference pathway through KEGG orthologs, so not all of it need apply to this organism.

Interactions and regulation (reference wiring, genes placed by orthology)
- Key: -> activation, -| inhibition, => induced expression, =| repressed expression, --- binding, -+- dissociation, ..> indirect effect, -/- lost interaction, ... state change.
- 109535571 [GNAQ]/109540700 [GNAQ] -> Plc21C/norpA
- Plc21C/norpA is linked to 109538750 [PRKCA] via Diacylglycerol

Genes
- 109535571: guanine nucleotide-binding protein G(q) subunit alpha [K04634]
- 109540700: G protein alpha q subunit [K04634]
- Plc21C (109539926): 1-phosphatidylinositol 4,5-bisphosphate phosphodiesterase classes I and II isoform X1 [K05858; EC 3.1.4.11]
- norpA (109541674): 1-phosphatidylinositol 4,5-bisphosphate phosphodiesterase isoform X1 [K05858; EC 3.1.4.11]
- 109538750: LOW QUALITY PROTEIN: protein kinase C, brain isozyme-like [K02677; EC 2.7.11.13]

Name of this pathway: Neuroactive ligand signaling - Dendroctonus ponderosae (mountain pine beetle)
KEGG pathway dpa04082
Class: Environmental Information Processing > Signaling molecules and interaction
